# Vesicle trafficking > ER export trafficking > vesicle tethering > TRAPP-I tethering complex > component TRAPPC3/BET3

Organism: Avicennia marina
Source: MapMan bin assignment (PLAZA 5.0)

Genes assigned to this bin (2):
- MSTRG.12958
- MSTRG.6892

Identifier: 22.1.3.1.3
Parent bin: Vesicle trafficking > ER export trafficking > vesicle tethering > TRAPP-I tethering complex
